MapMan bin: Protein homeostasis > protein quality control > smallHsp holdase chaperone activities > class-C-II protein
Species: Setaria italica
Database: MapMan bin assignment (PLAZA 5.0)
Identifier: 19.1.8.2
Parent bin: Protein homeostasis > protein quality control > smallHsp holdase chaperone activities

Genes assigned to this bin (2):
- Seita.5G131300
- Seita.5G131400
